UDP-alpha-D-glucuronate biosynthesis in Hyphomonas neptunium ATCC 15444

Class: Nucleotide-sugar biosynthesis. Proteins placed by automatic annotation (unreviewed entries).

Sub-pathway: UDP-alpha-D-glucuronate from UDP-alpha-D-glucose
Step 1 of 1: UDP-glucose 6-dehydrogenase (EC 1.1.1.22). Genes: HNE_3236 (Q0BX84)
  UDP-alpha-D-glucose + 2 NAD(+) + H2O = UDP-alpha-D-glucuronate + 2 NADH + 3 H(+) [RHEA:23596]
